L-threonine biosynthesis in Amylolactobacillus amylophilus DSM 20533 = JCM 1125

Class: Amino-acid biosynthesis. Proteins placed by automatic annotation (unreviewed entries).

Sub-pathway: L-threonine from L-aspartate
Step 1 of 5: aspartate kinase (EC 2.7.2.4). Genes: FD40_GL000136 (A0A0R1YKW5)
  L-aspartate + ATP = 4-phospho-L-aspartate + ADP [RHEA:23776]
Step 2 of 5: aspartate-semialdehyde dehydrogenase (EC 1.2.1.11). Genes: asd (FD40_GL000137, A0A0R1YTJ6)
  L-aspartate 4-semialdehyde + phosphate + NADP(+) = 4-phospho-L-aspartate + NADPH + H(+) [RHEA:24284]

Not placed at a step:
Other members. Genes: LA20533_03790 (A0A1L6XBT8), asd (LA20533_03785, A0A1L6XBV8)
